EMBL GEMs Desulfonispora thiosulfatigenes DSM 11270: Glutamate metabolism
Organism: Desulfonispora thiosulfatigenes DSM 11270
3 reactions and 3 genes.
The model file names no subsystems; reactions are grouped by the subsystem or pathway that their identifiers have in BiGG, VMH, KEGG or MetaCyc, so a group may be only a fragment of its pathway.

1. Glutamine synthetase, EC 6.3.1.2
   ATP + L-Glutamate + Ammonium => ADP + L-Glutamine + H+ + Phosphate  (cytosol)
   Genes: WP_084052587.1

2. Glutamate dehydrogenase  NAD, EC 1.4.1.4
   L-Glutamate + H2O + NAD+ => 2-Oxoglutarate + H+ + NADH + Ammonium  (cytosol)
   Genes: WP_084053403.1 or WP_084054140.1

3. Glutamate dehydrogenase (NADP), EC 1.4.1.4
   L-Glutamate + H2O + NADP+ <=> 2-Oxoglutarate + H+ + NADPH + Ammonium  (cytosol)
   Genes: WP_084053403.1 or WP_084054140.1

Genes: WP_084052587.1, WP_084053403.1, WP_084054140.1